# Nicotinate and nicotinamide metabolism - Chlamydomonas reinhardtii
KEGG pathway cre00760
Organism: Chlamydomonas reinhardtii (Eukaryotes > Plants > Green algae > Chlorophyceae)
Derived from the reference map by orthology, which does not show that the pathway is active here.
Only part of this genome's gene assignments is listed here.
Class: Metabolism > Metabolism of cofactors and vitamins

[NAD biosynthesis, aspartate => quinolinate => NAD (module M00115, complete in this genome)]
(1) L-Aspartate => Iminoaspartate. L-Aspartate + Oxygen <=> Iminoaspartate + Hydrogen peroxide (R00481, EC 1.4.3.16). Catalysed by L-aspartate oxidase: CHLRE_12g528450v5.
(2) Iminoaspartate => Quinolinate. Quinolinate + 2 H2O + Orthophosphate <=> Iminoaspartate + Glycerone phosphate (R04292, EC 2.5.1.72). Catalysed by quinolinate synthase: CHLRE_06g251450v5.
(3) Quinolinate => Nicotinate D-ribonucleotide. Nicotinate D-ribonucleotide + Diphosphate + CO2 <=> Quinolinate + 5-Phospho-alpha-D-ribose 1-diphosphate (R03348, EC 2.4.2.19). Catalysed by nicotinate-nucleotide pyrophosphorylase (carboxylating): CHLRE_02g141200v5.
(4) Nicotinate D-ribonucleotide <=> Deamino-NAD+. ATP + Nicotinate D-ribonucleotide <=> Diphosphate + Deamino-NAD+ (R03005, EC 2.7.7.1, 2.7.7.18). Catalysed by nicotinamide mononucleotide adenylyltransferase: CHLRE_14g626950v5.
(5) Deamino-NAD+ => NAD+. ATP + Deamino-NAD+ + L-Glutamine + H2O <=> AMP + Diphosphate + NAD+ + L-Glutamate (R00257, EC 6.3.5.1). Catalysed by NAD+ synthase (glutamine-hydrolysing): CHLRE_10g435250v5.

[Further reactions]
* Nicotinate D-ribonucleotide => Nicotinate D-ribonucleoside. Nicotinate D-ribonucleotide + H2O <=> Nicotinate D-ribonucleoside + Orthophosphate (R03346, EC 3.1.3.5, 3.1.3.-). Catalysed by 5'-nucleotidase: CHLRE_03g180450v5, CHLRE_03g180550v5, CHLRE_03g180600v5; 5'/3'-nucleotidase: CHLRE_10g436500v5; IMP and pyridine-specific 5'-nucleotidase: CHLRE_04g225750v5.
* Nicotinate D-ribonucleoside => Nicotinate. Nicotinate D-ribonucleoside + H2O <=> Nicotinate + D-Ribose (R10046, EC 3.2.2.3). Catalysed by uridine nucleosidase: CHLRE_06g271050v5.
* Deamino-NAD+ => Nicotinate D-ribonucleotide. Deamino-NAD+ + H2O <=> AMP + Nicotinate D-ribonucleotide (R03004, EC 3.6.1.22). Catalysed by NAD+ diphosphatase: CHLRE_09g396900v5.
* NAD+ => Nicotinamide D-ribonucleotide. NAD+ + H2O <=> AMP + Nicotinamide D-ribonucleotide (R00103, EC 3.6.1.22). Catalysed by NAD+ diphosphatase: CHLRE_09g396900v5.
* Nicotinamide D-ribonucleotide <=> NAD+. ATP + Nicotinamide D-ribonucleotide <=> Diphosphate + NAD+ (R00137, EC 2.7.7.1, 2.7.7.18). Catalysed by nicotinamide mononucleotide adenylyltransferase: CHLRE_14g626950v5.
* NAD+ => NADP+. ATP + NAD+ <=> ADP + NADP+ (R00104, EC 2.7.1.23). Catalysed by NAD+ kinase: CHLRE_07g322950v5, CHLRE_10g431650v5.
* NAD+ => Nicotinamide. NAD+ + Histone N6-acetyl-L-lysine + H2O <=> Nicotinamide + Histone-L-lysine + O-Acetyl-ADP-ribose + H+ (R10633, EC 2.3.1.286). Catalysed by NAD-dependent protein deacetylase/lipoamidase sirtuin 4: CHLRE_12g524650v5; NAD-dependent protein deacetylase sirtuin 6: CHLRE_10g462200v5.
* NAD+ => Nicotinamide. NAD+ + Protein N6-acetyl-L-lysine + H2O <=> Nicotinamide + Protein lysine + O-Acetyl-ADP-ribose + H+ (R10634, EC 2.3.1.286). Catalysed by NAD-dependent protein deacetylase/lipoamidase sirtuin 4: CHLRE_12g524650v5; NAD-dependent protein deacetylase sirtuin 6: CHLRE_10g462200v5.
* NAD+ <=> NADP+. NADPH + NAD+ + H+ <=> NADP+ + NADH + H+ (R13176, EC 7.1.1.1). Catalysed by proton-translocating NAD(P)+ transhydrogenase: CHLRE_01g054500v5.
* Nicotinamide D-ribonucleotide => Nicotinamide-beta-riboside. Nicotinamide D-ribonucleotide + H2O <=> Nicotinamide-beta-riboside + Orthophosphate (R02323, EC 3.1.3.5, 3.1.3.-). Catalysed by 5'-nucleotidase: CHLRE_03g180450v5, CHLRE_03g180550v5, CHLRE_03g180600v5; 5'/3'-nucleotidase: CHLRE_10g436500v5; IMP and pyridine-specific 5'-nucleotidase: CHLRE_04g225750v5.
* Nicotinamide-beta-riboside => Nicotinamide. Nicotinamide-beta-riboside + H2O <=> Nicotinamide + D-Ribose (R01273, EC 3.2.2.3). Catalysed by uridine nucleosidase: CHLRE_06g271050v5.

[Modules complete in this genome]
* NAD biosynthesis, aspartate => quinolinate => NAD (M00115)
